A KEGG organism pathway
Organism: Halarcobacter ebronensis (Prokaryotes > Bacteria > Campylobacterota > Halarcobacter)
Genes are placed on KEGG's reference pathway by orthology. The organism may not use every step.

Reactions:
* 4-Hydroxy-2-oxopentanoate => Pyruvate + Acetaldehyde. Acetaldehyde + Pyruvate <=> 4-Hydroxy-2-oxopentanoate (R00750, EC 4.1.3.39). Catalysed by 4-hydroxy 2-oxovalerate aldolase: AEBR_1328.
* 2-Hydroxymuconate <=> gamma-Oxalocrotonate (R03966, EC 5.3.2.6). Catalysed by 4-oxalocrotonate tautomerase: AEBR_1038.

Compounds on the reference map, across all species:
Pyruvate; Acetyl-CoA; Acetaldehyde; Catechol; Anthranilate; Benzoate; 2-Hydroxy-2,4-pentadienoate; Salicylate; 2-Hydroxy-6-oxo-6-phenylhexa-2,4-dienoate; 4-Chlorobenzoate; 2-Hydroxymuconate; Biphenyl-2,3-diol; 4-Chlorophenylacetate; gamma-Oxalocrotonate; 2,2',3-Trihydroxybiphenyl; 4-Hydroxy-2-oxopentanoate; 1,1-Dichloro-2,2-bis(4-chlorophenyl)ethylene; DDT; 4-Chlorobiphenyl; cis-2,3-Dihydro-2,3-dihydroxy-4'-chlorobiphenyl; 2,3-Dihydroxy-4'-chlorobiphenyl; 2-Hydroxy-6-oxo-6-(4'-chlorophenyl)-hexa-2,4-dienoate; Biphenyl; cis-2,3-Dihydro-2,3-dihydroxybiphenyl; 1,1-Dichloro-2-(dihydroxy-4'-chlorophenyl)-2-(4'-chlorophenyl)ethylene; 6-Oxo-2-hydroxy-7-(4'-chlorophenyl)-3,8,8-trichloroocta-2E,4E,7E-trienoate; 2-(4'-Chlorophenyl)-3,3-dichloropropenoate; 2,3,7,8-Tetrachlorodibenzodioxin; Dibenzofuran; 2-Hydroxy-6-oxo-6-(2-hydroxyphenyl)-hexa-2,4-dienoate; Dibenzo-p-dioxin; 2,2',3-Trihydroxydiphenylether; 2-Hydroxy-6-oxo-6-(2-hydroxyphenoxy)-hexa-2,4-dienoate; Carbazole; 2'-Aminobiphenyl-2,3-diol; 2-Hydroxy-6-oxo-(2'-aminophenyl)-hexa-2,4-dienoate; 3,4,3',4'-Tetrachlorobiphenyl; 2-Hydroxy-3-chloropenta-2,4-dienoate; 3,3',4,4',5-Pentachlorobiphenyl; 1,2,3,7,8-Pentachlorodibenzodioxin; 1,2,3,4,7,8-Hexachlorodibenzodioxin; 1,2,3,6,7,8-Hexachlorodibenzodioxin; 1,2,3,7,8,9-Hexachlorodibenzodioxin; 1,2,3,4,6,7,8-Heptachlorodibenzodioxin; 2,3,7,8-Tetrachlorodibenzofuran; 1,2,3,7,8-Pentachlorodibenzofuran; 2,3,4,7,8-Pentachlorodibenzofuran; 1,2,3,4,7,8-Hexachlorodibenzofuran; 1,2,3,7,8,9-Hexachlorodibenzofuran; 1,2,3,6,7,8-Hexachlorodibenzofuran; 2,3,4,6,7,8-Hexachlorodibenzofuran; 1,2,3,4,6,7,8-Heptachlorodibenzofuran; 1,2,3,4,7,8,9-Heptachlorodibenzofuran; 1,2,3,4,6,7,8,9-Octachlorodibenzofuran; 3,4,4',5-Tetrachlorobiphenyl; 3,4,5,3',4',5'-Hexachlorobiphenyl; 2,3,4,3',4'-Pentachlorobiphenyl; 2,3,4,4',5-Pentachlorobiphenyl; 2,3',4,4',5-Pentachlorobiphenyl; 2,3',4,4',5'-Pentachlorobiphenyl; 2,3,3',4,4',5-Hexachlorobiphenyl; 2,3,3',4,4',5'-Hexachlorobiphenyl; 2,3',4,4',5,5'-Hexachlorobiphenyl; 2,3,3',4,4',5,5'-Heptachlorobiphenyl; 1,2,3,4,6,7,8,9-Octachlorodibenzo-p-dioxin; cis-3-[2,2-Dichloro-1-(4-chlorophenyl)vinyl]-6-chlorocyclohexa-3,5-diene-1,2-diol

The pathway described above: Dioxin degradation - Halarcobacter ebronensis
KEGG pathway hebr00621
Class: Metabolism > Xenobiotics biodegradation and metabolism

Dioxins and dioxin-like compounds, including PCDDs, PCDFs and PCBs, are persistent organic pollutants (POPs) that are resistant to environmental degradation. However, POPs can be degraded by certain microorganisms with acquisition of a novel set of enzymes, such as biphenyl degradation by Paraburkholderia xenovorans LB400 involving four novel enzymes encoded in operon-like structures. DDT, another POP, and carbazol are also known to be degraded in similar pathways.

Related pathways:
* Citrate cycle (TCA cycle); Tyrosine metabolism; Benzoate degradation; Pyruvate metabolism
